Organism: Methanococcus maripaludis S2, genome GCF_000011585.1 (Euryarchaeota); 3 of 8 orthologous groups of one pathway present.

- Rpe, Ribulose-5-phosphate 3-epimerase (COG0036; EC 5.1.3.1): MMP_RS05755 (WP_011171058.1, 219 aa)
- RpiA, Ribose 5-phosphate isomerase A (COG0120; EC 5.3.1.6): MMP_RS06125 (WP_011171133.1, 239 aa)
- TalB, Transaldolase (COG0176; EC 2.2.1.2): MMP_RS06740 (WP_011171252.1, 215 aa)
Not found in this genome: Zwf (COG0364), Pgl (COG0363), Gnd (COG0362), RpiB (COG0698), TktA (COG0021)

Pathway or system: Pentose phosphate pathway.
